L-arabinose degradation via L-ribulose in Grimontia hollisae CIP 101886

Class: Carbohydrate degradation. Proteins placed by automatic annotation (unreviewed entries).

Sub-pathway: D-xylulose 5-phosphate from L-arabinose (bacterial route)
Step 1 of 3: L-arabinose isomerase (EC 5.3.1.4). Genes: araA (VHA_002677, D0IAA0)
  beta-L-arabinopyranose = L-ribulose [RHEA:14821]
Step 2 of 3: ribulokinase (EC 2.7.1.16). Genes: araB (VHA_002675, D0IA98)
  L-ribulose + ATP = L-ribulose 5-phosphate + ADP + H(+) [RHEA:22072]
  D-ribulose + ATP = D-ribulose 5-phosphate + ADP + H(+) [RHEA:17601]
